Organism: Allobogoriella caseilytica. Proteins placed by automatic annotation (unreviewed entries).

Sub-pathway: IMP from 5-formamido-1-(5-phospho-D-ribosyl)imidazole-4-carboxamide
Step 1 of 1: IMP cyclohydrolase (EC 3.5.4.10); phosphoribosylaminoimidazolecarboxamide formyltransferase (EC 2.1.2.3). Genes: purH (EDD31_2030, A0A3N2BEF6)
  IMP + H2O = 5-formamido-1-(5-phospho-D-ribosyl)imidazole-4-carboxamide [RHEA:18445]
  (6R)-10-formyltetrahydrofolate + 5-amino-1-(5-phospho-beta-D-ribosyl)imidazole-4-carboxamide = 5-formamido-1-(5-phospho-D-ribosyl)imidazole-4-carboxamide + (6S)-5,6,7,8-tetrahydrofolate [RHEA:22192]

Sub-pathway: N(1)-(5-phospho-D-ribosyl)glycinamide from 5-phospho-alpha-D-ribose 1-diphosphate
Step 1 of 2: amidophosphoribosyltransferase (EC 2.4.2.14). Genes: purF (EDD31_0895, A0A3N2BBA9)
  5-phospho-beta-D-ribosylamine + L-glutamate + diphosphate = 5-phospho-alpha-D-ribose 1-diphosphate + L-glutamine + H2O [RHEA:14905]
Step 2 of 2: phosphoribosylamine--glycine ligase (EC 6.3.4.13). Genes: purD (EDD31_0922, A0A3N2BBE3)
  5-phospho-beta-D-ribosylamine + glycine + ATP = N(1)-(5-phospho-beta-D-ribosyl)glycinamide + ADP + phosphate + H(+) [RHEA:17453]

Sub-pathway: N(2)-formyl-N(1)-(5-phospho-D-ribosyl)glycinamide from N(1)-(5-phospho-D-ribosyl)glycinamide (10-formyl THF route)
Step 1 of 1: phosphoribosylglycinamide formyltransferase 1 (EC 2.1.2.2). Genes: purN (EDD31_2027, A0A3N2BEF5)
  N(1)-(5-phospho-beta-D-ribosyl)glycinamide + (6R)-10-formyltetrahydrofolate = N(2)-formyl-N(1)-(5-phospho-beta-D-ribosyl)glycinamide + (6S)-5,6,7,8-tetrahydrofolate + H(+) [RHEA:15053]

Sub-pathway: 5-amino-1-(5-phospho-D-ribosyl)imidazole from N(2)-formyl-N(1)-(5-phospho-D-ribosyl)glycinamide
Step 1 of 2: phosphoribosylformylglycinamidine synthase (EC 6.3.5.3). Genes: purL (EDD31_0901, A0A3N2BBA2)
  N(2)-formyl-N(1)-(5-phospho-beta-D-ribosyl)glycinamide + L-glutamine + ATP + H2O = 2-formamido-N(1)-(5-O-phospho-beta-D-ribosyl)acetamidine + L-glutamate + ADP + phosphate + H(+) [RHEA:17129]
Step 1 of 2: phosphoribosylformylglycinamidine synthase (EC 6.3.5.3); glutaminase (EC 3.5.1.2). Genes: purQ (EDD31_0908, A0A3N2BBC4)
  N(2)-formyl-N(1)-(5-phospho-beta-D-ribosyl)glycinamide + L-glutamine + ATP + H2O = 2-formamido-N(1)-(5-O-phospho-beta-D-ribosyl)acetamidine + L-glutamate + ADP + phosphate + H(+) [RHEA:17129]
  L-glutamine + H2O = L-glutamate + NH4(+) [RHEA:15889]
Step 2 of 2: phosphoribosylformylglycinamidine cyclo-ligase (EC 6.3.3.1). Genes: purM (EDD31_0894, A0A3N2BBA4)
  2-formamido-N(1)-(5-O-phospho-beta-D-ribosyl)acetamidine + ATP = 5-amino-1-(5-phospho-beta-D-ribosyl)imidazole + ADP + phosphate + H(+) [RHEA:23032]

Sub-pathway: 5-amino-1-(5-phospho-D-ribosyl)imidazole-4-carboxylate from 5-amino-1-(5-phospho-D-ribosyl)imidazole (N5-CAIR route)
Step 1 of 2: 5-(carboxyamino)imidazole ribonucleotide synthase (EC 6.3.4.18). Genes: purK (EDD31_0474, A0A3N2BA52)
  5-amino-1-(5-phospho-beta-D-ribosyl)imidazole + hydrogencarbonate + ATP = 5-carboxyamino-1-(5-phospho-D-ribosyl)imidazole + ADP + phosphate + 2 H(+) [RHEA:19317]
Step 2 of 2: 5-(carboxyamino)imidazole ribonucleotide mutase (EC 5.4.99.18). Genes: purE (EDD31_0473, A0A3N2BA44)
  5-carboxyamino-1-(5-phospho-D-ribosyl)imidazole + H(+) = 5-amino-1-(5-phospho-D-ribosyl)imidazole-4-carboxylate [RHEA:13193]

Sub-pathway: 5-amino-1-(5-phospho-D-ribosyl)imidazole-4-carboxamide from 5-amino-1-(5-phospho-D-ribosyl)imidazole-4-carboxylate
Step 1 of 2: phosphoribosylaminoimidazolesuccinocarboxamide synthase (EC 6.3.2.6). Genes: purC (EDD31_0910, A0A3N2BBD4)
  5-amino-1-(5-phospho-D-ribosyl)imidazole-4-carboxylate + L-aspartate + ATP = (2S)-2-[5-amino-1-(5-phospho-beta-D-ribosyl)imidazole-4-carboxamido]succinate + ADP + phosphate + 2 H(+) [RHEA:22628]

Sub-pathway: formate from 10-formyl-5,6,7,8-tetrahydrofolate
Step 1 of 1: formyltetrahydrofolate deformylase (EC 3.5.1.10). Genes: purU (EDD31_1693, A0A3N2BDJ4)
  (6R)-10-formyltetrahydrofolate + H2O = (6S)-5,6,7,8-tetrahydrofolate + formate + H(+) [RHEA:19833]

Pathway: IMP biosynthesis via de novo pathway (purine metabolism) in Allobogoriella caseilytica.
